One subsystem of EMBL GEMs Thalassospira mesophila JCM 18969, a genome-scale metabolic model of Thalassospira mesophila JCM 18969: 40 reactions and 32 genes.
The model file names no subsystems; reactions are grouped by the subsystem or pathway that their identifiers have in BiGG, VMH, KEGG or MetaCyc, so a group may be only a fragment of its pathway.

- Arsenate + 2 Reduced glutathione → Arsenite + Oxidized glutathione + H2O in the cytosol. Arsenate reductase (EC 1.20.4.1), encoded by WP_085584398.1.
- Calcium [cytosol] + Sodium [periplasm] ⇌ Sodium [cytosol] + Calcium [periplasm]. Calcium / sodium antiporter (1:1), encoded by WP_085579336.1.
- H+ [cytosol] + 2 Chloride [periplasm] → 2 Chloride [cytosol] + H+ [periplasm]. Chloride transport out via proton antiport (2:1) (periplasm), encoded by WP_085582625.1.
- 4 Cu+ + 4 H+ + O2 → 4 Cu2+ + 2 H2O in the periplasm. Cuprous Oxidase (Cu+1) (EC 1.16.3), encoded by WP_085583672.1.
- ATP [cytosol] + Cu2+ [cytosol] + H2O [cytosol] → ADP [cytosol] + H+ [cytosol] + Phosphate [cytosol] + Cu2+ [periplasm]. Copper (Cu+2) ABC transporter (periplasm) (EC 3.6.3.4), encoded by WP_085585416.1.
- Enterochelin + UDPglucose → H+ + UDP + Enterobactin monoglycosylated in the cytosol. Glycosyl transferase, no gene assigned.
- UDPglucose + Enterobactin monoglycosylated → H+ + UDP + Salmochelin-S4 in the cytosol. Glycosyl transferase, no gene assigned.
- Enterochelin [periplasm] + H+ [periplasm] → H+ [cytosol] + Enterochelin [extracellular space]. Enterochelin transport (secretion periplasm), encoded by WP_085582913.1 or WP_085585189.1 or WP_085585349.1.
- ATP [cytosol] + H2O [cytosol] + Hg2+ [cytosol] → ADP [cytosol] + H+ [cytosol] + Phosphate [cytosol] + Hg2+ [periplasm]. Mercury (Hg+2) ABC transporter (periplasm), encoded by WP_085585416.1.
- Hg2+ [cytosol] + H+ [periplasm] → H+ [cytosol] + Hg2+ [periplasm]. Mercury (Hg+2) transport out via proton antiport (periplasm), encoded by WP_085580055.1.
- Magnesium [periplasm] → Magnesium [cytosol]. Magnesium (+2) transport in via diffusion, encoded by WP_085582533.1.
- ATP [cytosol] + H2O [cytosol] + Magnesium [periplasm] → ADP [cytosol] + H+ [cytosol] + Magnesium [cytosol] + Phosphate [cytosol]. Magnesium (Mg+2) ABC transporter (ubtake, periplasm) (EC 3.6.3.2), encoded by WP_085578423.1.
- Mn2+ [cytosol] + H+ [periplasm] → H+ [cytosol] + Mn2+ [periplasm]. Manganese (Mn+2) transport out via proton antiport (periplasm), encoded by WP_085580055.1.
- ATP [cytosol] + H2O [cytosol] + Molybdate [periplasm] → ADP [cytosol] + H+ [cytosol] + Molybdate [cytosol] + Phosphate [cytosol]. Molybdate transport via ABC system (periplasm) (EC 3.6.3.29), encoded by WP_085582651.1 and WP_085582653.1 and WP_085582655.1.
- Sodium [cytosol] + H+ [periplasm] → H+ [cytosol] + Sodium [periplasm]. Sodium transport out via proton antiport (cytoplasm to periplasm), encoded by WP_085579756.1 or WP_085584857.1.
- Ammonium [periplasm] ⇌ Ammonium [cytosol]. Ammonia reversible transport (periplasm), spontaneous (no gene).
- Nitrite [cytosol] + Nitrate [periplasm] → Nitrate [cytosol] + Nitrite [periplasm]. Nitrate transport in via nitrite antiport (periplasm), encoded by WP_085585703.1.
- Nitric oxide [periplasm] ⇌ Nitric oxide [cytosol]. NO transport (diffusion), spontaneous (no gene).
- O2 [periplasm] ⇌ O2 [cytosol]. O2 transport via diffusion (periplasm), spontaneous (no gene).
- ATP [cytosol] + H2O [cytosol] + Phosphate [periplasm] → ADP [cytosol] + H+ [cytosol] + 2 Phosphate [cytosol]. Phosphate transport via ABC system (uptake, periplasm) (EC 3.6.3.27), encoded by WP_085585347.1 and WP_085585349.1 and WP_085585545.1 and WP_085585547.1.
- H+ [periplasm] + Salmochelin-S4 [periplasm] → H+ [cytosol] + Salmochelin-S4 [extracellular space]. Salmochelin S4 transport secretion periplasm, no gene assigned.
- ATP [cytosol] + H2O [cytosol] + Sulfate [periplasm] → ADP [cytosol] + H+ [cytosol] + Phosphate [cytosol] + Sulfate [cytosol]. Sulfate transport via ABC system (periplasm) (EC 3.6.3.25), encoded by WP_085582651.1 and WP_085582653.1 and WP_085582655.1.
- ATP [cytosol] + Cadmium [cytosol] + H2O [cytosol] → ADP [cytosol] + H+ [cytosol] + Phosphate [cytosol] + Cadmium [periplasm]. Cadmium (Cd+2) ABC transporter (periplasm) (EC 3.6.3.46), encoded by WP_085585416.1.
- Cadmium [periplasm] → Cadmium [cytosol]. Cadmium (+2) transport in via permease (no H+), no gene assigned.
- Cadmium [cytosol] + H+ [periplasm] → H+ [cytosol] + Cadmium [periplasm]. Cadmium (Cd+2) transport out via proton antiport (periplasm), encoded by WP_085580055.1.
- ATP [cytosol] + Co2+ [cytosol] + H2O [cytosol] → ADP [cytosol] + H+ [cytosol] + Phosphate [cytosol] + Co2+ [periplasm]. Cobalt (Co+2) ABC transporter (periplasm), encoded by WP_085585416.1.
- Co2+ [periplasm] → Co2+ [cytosol]. Cobalt transport in via permease (no H+), encoded by WP_085582533.1.
- Co2+ [cytosol] + H+ [periplasm] → H+ [cytosol] + Co2+ [periplasm]. Cobalt (Co+2) transport out via proton antiport (periplasm), encoded by WP_085580055.1.
- ATP [cytosol] + H2O [cytosol] + Fe2+ [periplasm] → ADP [cytosol] + Fe2+ [cytosol] + H+ [cytosol] + Phosphate [cytosol]. Iron (II) transport via ABC system (periplasm), encoded by WP_085578419.1.
- Fe2+ [cytosol] + H+ [periplasm] → H+ [cytosol] + Fe2+ [periplasm]. Iron (Fe+2) transport out via proton antiport (periplasm), encoded by WP_085580055.1.
- 4 Fe2+ + 4 H+ + O2 → 4 Fe3+ + 2 H2O in the periplasm. Ferroxidase (EC 1.16.3.1), encoded by WP_085583672.1.
- ATP [cytosol] + H2O [cytosol] + Fe3+ [periplasm] → ADP [cytosol] + Fe3+ [cytosol] + H+ [cytosol] + Phosphate [cytosol]. Iron (III) transport via ABC system (periplasm to cytoplasm) (EC 3.6.3.30), encoded by WP_085581836.1 and WP_085581837.1 and WP_085582943.1.
- H+ [periplasm] + Potassium [periplasm] → H+ [cytosol] + Potassium [cytosol]. Potassium transport in via proton symport (periplasm), encoded by WP_085583090.1 or WP_085584546.1 or (WP_085583090.1 and WP_085584562.1).
- Potassium [cytosol] + H+ [periplasm] → H+ [cytosol] + Potassium [periplasm]. Potassium transport out via proton antiport (periplasm), encoded by WP_085579334.1 or WP_085579756.1 or WP_085584857.1.
- ATP [cytosol] + H2O [cytosol] + Nickel [cytosol] → ADP [cytosol] + H+ [cytosol] + Phosphate [cytosol] + Nickel [periplasm]. Nickle (Ni+2) ABC transporter (periplasm) (EC 3.6.3.24), encoded by WP_085585416.1.
- Nickel [periplasm] → Nickel [cytosol]. Nickel (+2) transport in via permease (no H+), encoded by WP_085582533.1.
- Nickel [cytosol] + H+ [periplasm] → H+ [cytosol] + Nickel [periplasm]. Nickle (Ni+2) transport out via proton antiport (periplasm), encoded by WP_085580055.1.
- ATP [cytosol] + H2O [cytosol] + Zinc [cytosol] → ADP [cytosol] + H+ [cytosol] + Phosphate [cytosol] + Zinc [periplasm]. Zinc (Zn+2) ABC transporter, efflux (periplasm) (EC 3.6.3.5), encoded by WP_085580985.1 or WP_085585416.1.
- ATP [cytosol] + H2O [cytosol] + Zinc [periplasm] → ADP [cytosol] + H+ [cytosol] + Phosphate [cytosol] + Zinc [cytosol]. Zinc (Zn+2) transport via ABC system (periplasm) (EC 3.6.3.5), encoded by WP_085581667.1 and WP_085581669.1 and WP_085585337.1.
- Zinc [cytosol] + H+ [periplasm] → H+ [cytosol] + Zinc [periplasm]. Zinc (Zn+2) transport out via proton antiport (periplasm), encoded by WP_085580055.1.

Subsystem: Inorganic Ion Transport and Metabolism